Coenzyme A biosynthesis in Micromonospora viridifaciens

Class: Cofactor biosynthesis. Proteins placed by automatic annotation (unreviewed entries).

Sub-pathway: CoA from (R)-pantothenate
Step 1 of 5: pantothenate kinase (EC 2.7.1.33). Genes: coaX (GA0074695_0716, A0A1C4UQ30)
  (R)-pantothenate + ATP = (R)-4'-phosphopantothenate + ADP + H(+) [RHEA:16373]
Step 3 of 5: phosphopantothenoylcysteine decarboxylase (EC 4.1.1.36); phosphopantothenate--cysteine ligase (CTP) (EC 6.3.2.5). Genes: coaBC (GA0074695_4914, A0A1C4YZX9)
  N-[(R)-4-phosphopantothenoyl]-L-cysteine + H(+) = (R)-4'-phosphopantetheine + CO2 [RHEA:16793]
  (R)-4'-phosphopantothenate + L-cysteine + CTP = N-[(R)-4-phosphopantothenoyl]-L-cysteine + CMP + diphosphate + H(+) [RHEA:19397]
Step 4 of 5: pantetheine-phosphate adenylyltransferase (EC 2.7.7.3). Genes: coaD (GA0074695_5619, A0A1C4ZIG2)
  (R)-4'-phosphopantetheine + ATP + H(+) = 3'-dephospho-CoA + diphosphate [RHEA:19801]
Step 5 of 5: dephospho-CoA kinase (EC 2.7.1.24). Genes: coaE (GA0074695_2133, A0A1C4W6R0)
  3'-dephospho-CoA + ATP = ADP + CoA + H(+) [RHEA:18245]
